Protein homeostasis > ubiquitin-proteasome system > ubiquitin-fold protein deconjugation > ubiquitin deconjugation > UBP deubiquitinase activities > deubiquitinase (UBP22)
Vaccinium macrocarpon, MapMan bin assignment (PLAZA 5.0)

Identifier: 19.2.3.1.1.7
Parent bin: Protein homeostasis > ubiquitin-proteasome system > ubiquitin-fold protein deconjugation > ubiquitin deconjugation > UBP deubiquitinase activities

Genes assigned to this bin (2):
- vmacro05118
- vmacro07738
